CDP-diacylglycerol biosynthesis in Arcobacter caeni

Class: Phospholipid metabolism. Proteins placed by automatic annotation (unreviewed entries).

Sub-pathway: CDP-diacylglycerol from sn-glycerol 3-phosphate
Step 2 of 3: 1-acylglycerol-3-phosphate O-acyltransferase (EC 2.3.1.51). Genes: B0174_05380 (A0A363D0W0)
  a 1-acyl-sn-glycero-3-phosphate + an acyl-CoA = a 1,2-diacyl-sn-glycero-3-phosphate + CoA [RHEA:19709]
Step 3 of 3: phosphatidate cytidylyltransferase (EC 2.7.7.41). Genes: B0174_10985 (A0A363CWM0)
  a 1,2-diacyl-sn-glycero-3-phosphate + CTP + H(+) = a CDP-1,2-diacyl-sn-glycerol + diphosphate [RHEA:16229]
